Organism: Macaca mulatta

Ligands in cell-cell communication lists:
- VTN: listed by ConnectomeDB2025; inferred from the human pair; PMID 8900153

Receptor: C1QBP